MapMan bin: Protein biosynthesis > translation initiation > Pre-Initiation Complex (PIC) module > eIF2 Met-tRNA binding factor activity > eIF2-regulatory factor (eIF5C)
Species: Arabidopsis thaliana
Database: MapMan bin assignment (PLAZA 5.0)
Identifier: 17.4.1.2.4
Parent bin: Protein biosynthesis > translation initiation > Pre-Initiation Complex (PIC) module > eIF2 Met-tRNA binding factor activity

Genes assigned to this bin (2):
- AT1G65220 (ARM repeat superfamily protein)
- AT5G36230 (ARM repeat superfamily protein)
